Purine and Pyrimidine Biosynthesis in Aquimarina agarilytica ZC1
Subsystem of EMBL GEMs Aquimarina agarilytica ZC1, a genome-scale metabolic model of Aquimarina agarilytica ZC1. It holds 22 reactions and 22 genes.
The model file names no subsystems; reactions are grouped by the subsystem or pathway that their identifiers have in BiGG, VMH, KEGG or MetaCyc, so a group may be only a fragment of its pathway.

1. Adenylosuccinate synthase (ADSS), EC 6.3.4.4
   L-Aspartate + GTP + IMP → N6-(1,2-Dicarboxyethyl)-AMP + GDP + 2 H+ + Phosphate  (cytosol)
   Genes: WP_010177933.1

2. Adenylsuccinate lyase (ADSL1r), EC 4.3.2.2
   N6-(1,2-Dicarboxyethyl)-AMP ⇌ AMP + Fumarate  (cytosol)
   Genes: WP_010182916.1

3. Adenylosuccinate lyase (ADSL2r), EC 4.3.2.2
   (S)-2-[5-Amino-1-(5-phospho-D-ribosyl)imidazole-4-carboxamido]succinate ⇌ 5-Amino-1-(5-Phospho-D-ribosyl)imidazole-4-carboxamide + Fumarate  (cytosol)
   Genes: WP_010182916.1

4. Phosphoribosylaminoimidazolecarboxamide formyltransferase (AICART), EC 2.1.2.3
   10-Formyltetrahydrofolate + 5-Amino-1-(5-Phospho-D-ribosyl)imidazole-4-carboxamide ⇌ 5-Formamido-1-(5-phospho-D-ribosyl)imidazole-4-carboxamide + 5,6,7,8-Tetrahydrofolate  (cytosol)
   Genes: WP_010179710.1

5. IMP cyclohydrolase (IMPC), EC 3.5.4.10
   H2O + IMP ⇌ 5-Formamido-1-(5-phospho-D-ribosyl)imidazole-4-carboxamide  (cytosol)
   Genes: WP_010179710.1

6. Phosphoribosylglycinamide formyltransferase (GARFT), EC 2.1.2.2
   10-Formyltetrahydrofolate + N1-(5-Phospho-D-ribosyl)glycinamide ⇌ N2-Formyl-N1-(5-phospho-D-ribosyl)glycinamide + H+ + 5,6,7,8-Tetrahydrofolate  (cytosol)
   Genes: WP_010179255.1 or WP_010182402.1

7. Phosphoribosylformylglycinamidine synthase (PRFGS), EC 6.3.5.3
   ATP + N2-Formyl-N1-(5-phospho-D-ribosyl)glycinamide + L-Glutamine + H2O → ADP + 2-(Formamido)-N1-(5-phospho-D-ribosyl)acetamidine + L-Glutamate + H+ + Phosphate  (cytosol)
   Genes: WP_010178357.1

8. Phosphoribosylaminoimidazole synthase (PRAIS), EC 6.3.3.1
   ATP + 2-(Formamido)-N1-(5-phospho-D-ribosyl)acetamidine → ADP + 5-amino-1-(5-phospho-D-ribosyl)imidazole + 2 H+ + Phosphate  (cytosol)
   Genes: WP_010181025.1 or WP_010181787.1

9. Aspartate carbamoyltransferase (ASPCT), EC 2.1.3.2
   L-Aspartate + Carbamoyl phosphate → N-Carbamoyl-L-aspartate + H+ + Phosphate  (cytosol)
   Genes: WP_010179448.1

10. Dihydroorotase (DHORTS), EC 3.5.2.3
   (S)-Dihydroorotate + H2O ⇌ N-Carbamoyl-L-aspartate + H+  (cytosol)
   Genes: WP_010178966.1 or WP_010182920.1

11. CTP synthase (glutamine) (CTPS2), EC 6.3.4.2
   ATP + L-Glutamine + H2O + UTP → ADP + CTP + L-Glutamate + 2 H+ + Phosphate  (cytosol)
   Genes: WP_010180339.1

12. Dihydoorotic acid dehydrogenase (quinone8) (DHORD2)
   (S)-Dihydroorotate + Ubiquinone-8 → Orotate + Ubiquinol-8  (cytosol)
   Genes: WP_010180978.1

13. Orotate phosphoribosyltransferase (ORPT), EC 2.4.2.10
   Orotidine 5'-phosphate + Diphosphate ⇌ Orotate + 5-Phospho-alpha-D-ribose 1-diphosphate  (cytosol)
   Genes: WP_010180166.1

14. Glutamine phosphoribosyldiphosphate amidotransferase (GLUPRT), EC 2.4.2.14
   L-Glutamine + H2O + 5-Phospho-alpha-D-ribose 1-diphosphate → L-Glutamate + Diphosphate + 5-Phospho-beta-D-ribosylamine  (cytosol)
   Genes: WP_010182096.1

15. Phosphoribosylglycinamide synthase (PRAGSr), EC 6.3.4.13
   ATP + Glycine + 5-Phospho-beta-D-ribosylamine ⇌ ADP + N1-(5-Phospho-D-ribosyl)glycinamide + H+ + Phosphate  (cytosol)
   Genes: WP_010181787.1

16. Dihydroorotic acid (menaquinone-8) (DHORD5)
   (S)-Dihydroorotate + Menaquinone 8 → Menaquinol 8 + Orotate  (cytosol)
   Genes: WP_010180978.1

17. IMP dehydrogenase (IMPD), EC 1.1.1.205
   H2O + IMP + Nicotinamide adenine dinucleotide → H+ + Nicotinamide adenine dinucleotide - reduced + Xanthosine 5'-phosphate  (cytosol)
   Genes: WP_010177410.1 or WP_010182288.1

18. GMP synthase (GMPS), EC 6.3.5.2
   ATP + Ammonium + Xanthosine 5'-phosphate → AMP + GMP + 2 H+ + Diphosphate  (cytosol)
   Genes: WP_010178023.1

19. Guanylate kinase  GMPdATP (GK2), EC 2.7.4.8
   DATP + GMP ⇌ DADP + GDP  (cytosol)
   Genes: WP_010177222.1

20. GMP synthase (GMPS2), EC 6.3.5.2
   ATP + L-Glutamine + H2O + Xanthosine 5'-phosphate → AMP + L-Glutamate + GMP + 2 H+ + Diphosphate  (cytosol)
   Genes: WP_010178023.1 or WP_010182591.1

21. Orotidine-5'-phosphate decarboxylase (OMPDC), EC 4.1.1.23
   H+ + Orotidine 5'-phosphate → CO2 + UMP  (cytosol)
   Genes: WP_010178020.1

22. Phosphoribosylaminoimidazolesuccinocarboxamide synthase (PRASCSi), EC 6.3.2.6
   5-amino-1-(5-phospho-D-ribosyl)imidazole-4-carboxylate + L-Aspartate + ATP → (S)-2-[5-Amino-1-(5-phospho-D-ribosyl)imidazole-4-carboxamido]succinate + ADP + H+ + Phosphate  (cytosol)
   Genes: WP_010182492.1